Methylglyoxal degradation in Cordyceps militaris CM01

Class: Secondary metabolite metabolism. Proteins placed by automatic annotation (unreviewed entries).

Sub-pathway: (R)-lactate from methylglyoxal
Step 1 of 2: lactoylglutathione lyase (EC 4.4.1.5). Genes: CCM_05095 (G3JHT3)
  (R)-S-lactoylglutathione = methylglyoxal + glutathione [RHEA:19069]
Step 2 of 2: hydroxyacylglutathione hydrolase (EC 3.1.2.6). Genes: CCM_05589 (G3JKJ2)
  an S-(2-hydroxyacyl)glutathione + H2O = a 2-hydroxy carboxylate + glutathione + H(+) [RHEA:21864]
